Pyridoxine 5'-phosphate biosynthesis in Croceimicrobium hydrocarbonivorans

Class: Cofactor biosynthesis. Proteins placed by automatic annotation (unreviewed entries).

Sub-pathway: pyridoxine 5'-phosphate from D-erythrose 4-phosphate
Step 3 of 5: phosphoserine transaminase (EC 2.6.1.52). Genes: serC (H4K34_04160, A0A7H0VH51)
  4-(phosphooxy)-L-threonine + 2-oxoglutarate = (R)-3-hydroxy-2-oxo-4-phosphooxybutanoate + L-glutamate [RHEA:16573]
  O-phospho-L-serine + 2-oxoglutarate = 3-phosphooxypyruvate + L-glutamate [RHEA:14329]
Step 5 of 5: pyridoxine 5'-phosphate synthase (EC 2.6.99.2). Genes: pdxJ (H4K34_06160, A0A7H0VI72)
  3-amino-2-oxopropyl phosphate + 1-deoxy-D-xylulose 5-phosphate = pyridoxine 5'-phosphate + phosphate + 2 H2O + H(+) [RHEA:15265]
